Organism: Priestia koreensis. Proteins placed by automatic annotation (unreviewed entries).

Member: molybdopterin molybdotransferase (EC 2.10.1.1). Genes: AMD01_00455 (A0A0M0LIT2)
  adenylyl-molybdopterin + molybdate = Mo-molybdopterin + AMP + H(+) [RHEA:35047]
Member: GTP 3',8-cyclase (EC 4.1.99.22). Genes: moaA (AMD01_14540, A0A0M0KZC2)
  GTP + AH2 + S-adenosyl-L-methionine = (8S)-3',8-cyclo-7,8-dihydroguanosine 5'-triphosphate + 5'-deoxyadenosine + L-methionine + A + H(+) [RHEA:49576]
Member: cyclic pyranopterin monophosphate synthase (EC 4.6.1.17). Genes: moaC (AMD01_18565, A0A0M0KUG6)
  (8S)-3',8-cyclo-7,8-dihydroguanosine 5'-triphosphate = cyclic pyranopterin phosphate + diphosphate [RHEA:49580]
Other members. Genes: AMD01_07895 (A0A0M0L7K2), AMD01_00470 (A0A0M0LGR4)

Pathway: molybdopterin biosynthesis (cofactor biosynthesis) in Priestia koreensis.
